Malonyl-CoA biosynthesis in Allostigmatella aurantiaca DW4/3-1

Class: Lipid metabolism. Proteins placed by automatic annotation (unreviewed entries).

Sub-pathway: malonyl-CoA from acetyl-CoA
Step 1 of 1: biotin carboxylase (EC 6.3.4.14). Genes: STAUR_6436 (Q08Z08)
  N(6)-biotinyl-L-lysyl-[protein] + hydrogencarbonate + ATP = N(6)-carboxybiotinyl-L-lysyl-[protein] + ADP + phosphate + H(+) [RHEA:13501]
Step 1 of 1: acetyl-CoA carboxytransferase (EC 2.1.3.15). Genes: accD (STAUR_3456, E3G043), accA (STAUR_4502, Q08Z72)
  N(6)-carboxybiotinyl-L-lysyl-[protein] + acetyl-CoA = N(6)-biotinyl-L-lysyl-[protein] + malonyl-CoA [RHEA:54728]

Not placed at a step:
Other members. Genes: pccA (STAUR_1680, E3FQH9)
